Malonyl-CoA biosynthesis in Lysinibacillus composti

Class: Lipid metabolism. Proteins placed by automatic annotation (unreviewed entries).

Sub-pathway: malonyl-CoA from acetyl-CoA
Step 1 of 1: biotin carboxylase (EC 6.3.4.14). Genes: accC (EBB45_01590, A0A3N9UJZ2)
  N(6)-biotinyl-L-lysyl-[protein] + hydrogencarbonate + ATP = N(6)-carboxybiotinyl-L-lysyl-[protein] + ADP + phosphate + H(+) [RHEA:13501]
Step 1 of 1: acetyl-CoA carboxytransferase (EC 2.1.3.15). Genes: accA (EBB45_03025, A0A3N9UKR5), accD (EBB45_03030, A0A3N9UKX8)
  N(6)-carboxybiotinyl-L-lysyl-[protein] + acetyl-CoA = N(6)-biotinyl-L-lysyl-[protein] + malonyl-CoA [RHEA:54728]
